L-phenylalanine biosynthesis in Candidatus Rhodoluna planktonica

Class: Amino-acid biosynthesis. Proteins placed by automatic annotation (unreviewed entries).

Sub-pathway: phenylpyruvate from prephenate
Step 1 of 1: prephenate dehydratase (EC 4.2.1.51). Genes: pheA (A4Z71_06580, A0A1D9E0K6)
  prephenate + H(+) = 3-phenylpyruvate + CO2 + H2O [RHEA:21648]
